A KEGG organism pathway
Organism: Acidothermus cellulolyticus (Prokaryotes > Bacteria > Actinomycetota > Acidothermus)
Derived from the reference map by orthology, which does not show that the pathway is active here.

## Reaction sequence 1 (genes listed for only part of it)
1) Phosphoenolpyruvate + D-Erythrose 4-phosphate => 2-Dehydro-3-deoxy-D-arabino-heptonate 7-phosphate. Phosphoenolpyruvate + D-Erythrose 4-phosphate + H2O <=> 2-Dehydro-3-deoxy-D-arabino-heptonate 7-phosphate + Orthophosphate (R01826, EC 2.5.1.54). Catalysed by 3-deoxy-7-phosphoheptulonate synthase: Acel_0984.
2) 2-Dehydro-3-deoxy-D-arabino-heptonate 7-phosphate => 3-Dehydroquinate. 2-Dehydro-3-deoxy-D-arabino-heptonate 7-phosphate <=> 3-Dehydroquinate + Orthophosphate (R03083, EC 4.2.3.4). Catalysed by 3-dehydroquinate synthase: Acel_1307.
3) 3-Dehydroquinate <=> 3-Dehydroshikimate. 3-Dehydroquinate <=> 3-Dehydroshikimate + H2O (R03084, EC 4.2.1.10). Catalysed by 3-dehydroquinate dehydratase II: Acel_1306.
4) 3-Dehydroshikimate <=> Shikimate. Reaction R02413. No gene is listed for this step.
5) Shikimate => Shikimate 3-phosphate. ATP + Shikimate <=> ADP + Shikimate 3-phosphate (R02412, EC 2.7.1.71). Catalysed by shikimate kinase: Acel_0938, Acel_1308.
6) Shikimate 3-phosphate <=> 5-O-(1-Carboxyvinyl)-3-phosphoshikimate. Phosphoenolpyruvate + Shikimate 3-phosphate <=> Orthophosphate + 5-O-(1-Carboxyvinyl)-3-phosphoshikimate (R03460, EC 2.5.1.19). Catalysed by 3-phosphoshikimate 1-carboxyvinyltransferase: Acel_0535.
7) 5-O-(1-Carboxyvinyl)-3-phosphoshikimate => Chorismate. 5-O-(1-Carboxyvinyl)-3-phosphoshikimate <=> Chorismate + Orthophosphate (R01714, EC 4.2.3.5). Catalysed by chorismate synthase: Acel_1309.

## Reaction sequence 2
1) Chorismate => Anthranilate. Chorismate + Ammonia <=> Anthranilate + Pyruvate + H2O (R00985, EC 4.1.3.27). Catalysed by anthranilate synthase component I: Acel_1071, Acel_1828. Alternatively: Chorismate + L-Glutamine <=> Anthranilate + Pyruvate + L-Glutamate (R00986, EC 4.1.3.27). Catalysed by anthranilate synthase component I: Acel_1071, Acel_1828.
2) Anthranilate <=> N-(5-Phospho-D-ribosyl)anthranilate. N-(5-Phospho-D-ribosyl)anthranilate + Diphosphate <=> Anthranilate + 5-Phospho-alpha-D-ribose 1-diphosphate (R01073, EC 2.4.2.18). Catalysed by anthranilate phosphoribosyltransferase: Acel_0966.
3) N-(5-Phospho-D-ribosyl)anthranilate <=> 1-(2-Carboxyphenylamino)-1-deoxy-D-ribulose 5-phosphate (R03509, EC 5.3.1.24). Catalysed by phosphoribosyl isomerase A: Acel_1062.
4) 1-(2-Carboxyphenylamino)-1-deoxy-D-ribulose 5-phosphate <=> Indoleglycerol phosphate. 1-(2-Carboxyphenylamino)-1-deoxy-D-ribulose 5-phosphate <=> Indoleglycerol phosphate + CO2 + H2O (R03508, EC 4.1.1.48). Catalysed by indole-3-glycerol phosphate synthase: Acel_1073.
5) Indoleglycerol phosphate <=> L-Tryptophan. L-Serine + Indoleglycerol phosphate <=> L-Tryptophan + D-Glyceraldehyde 3-phosphate + H2O (R02722, EC 4.2.1.20). Catalysed by tryptophan synthase alpha chain: Acel_1075; tryptophan synthase beta chain: Acel_1074.

## Reaction sequence 3
1) Chorismate <=> Prephenate (R01715, EC 5.4.99.5). Catalysed by chorismate mutase: Acel_0370.
2) Prephenate => Phenylpyruvate. Prephenate <=> Phenylpyruvate + H2O + CO2 (R01373, EC 4.2.1.51). Catalysed by prephenate dehydratase: Acel_2105.
3) Phenylpyruvate <=> L-Phenylalanine. L-Phenylalanine + 2-Oxoglutarate <=> Phenylpyruvate + L-Glutamate (R00694, EC 2.6.1.1, 2.6.1.9). Catalysed by aspartate aminotransferase: Acel_0292; histidinol-phosphate aminotransferase: Acel_0035, Acel_1059.

## Reaction sequence 4
1) Chorismate <=> Prephenate. Reaction R01715 (Acel_0370), as in step 1 of reaction sequence 3.
2) Prephenate <=> 3-(4-Hydroxyphenyl)pyruvate. Prephenate + NAD+ <=> 3-(4-Hydroxyphenyl)pyruvate + CO2 + NADH + H+ (R01728, EC 1.3.1.12). Catalysed by prephenate dehydrogenase: Acel_1235.
3) 3-(4-Hydroxyphenyl)pyruvate <=> L-Tyrosine. L-Tyrosine + 2-Oxoglutarate <=> 3-(4-Hydroxyphenyl)pyruvate + L-Glutamate (R00734, EC 2.6.1.1, 2.6.1.9). Catalysed by aspartate aminotransferase: Acel_0292; histidinol-phosphate aminotransferase: Acel_0035, Acel_1059.

## Further reactions
L-Arogenate => L-Phenylalanine. L-Arogenate <=> L-Phenylalanine + H2O + CO2 (R00691, EC 4.2.1.51). Catalysed by prephenate dehydratase: Acel_2105.
Indoleglycerol phosphate <=> Indole. Indoleglycerol phosphate <=> Indole + D-Glyceraldehyde 3-phosphate (R02340, EC 4.2.1.20). Catalysed by tryptophan synthase alpha chain: Acel_1075; tryptophan synthase beta chain: Acel_1074.
Indole => L-Tryptophan. L-Serine + Indole <=> L-Tryptophan + H2O (R00674, EC 4.2.1.20). Catalysed by tryptophan synthase alpha chain: Acel_1075; tryptophan synthase beta chain: Acel_1074.

Name of this pathway: Phenylalanine, tyrosine and tryptophan biosynthesis - Acidothermus cellulolyticus
KEGG pathway ace00400
Class: Metabolism > Amino acid metabolism
